Organism: Rahnella sikkimica. Proteins placed by automatic annotation (unreviewed entries).

Sub-pathway: D-xylulose 5-phosphate from L-arabinose (bacterial route)
Step 1 of 3: L-arabinose isomerase (EC 5.3.1.4). Genes: araA (BV494_06380, A0A2L1UNQ8)
  beta-L-arabinopyranose = L-ribulose [RHEA:14821]
Step 2 of 3: ribulokinase (EC 2.7.1.16). Genes: araB (BV494_06375, A0A2L1UNR6)
  D-ribulose + ATP = D-ribulose 5-phosphate + ADP + H(+) [RHEA:17601]
  L-ribulose + ATP = L-ribulose 5-phosphate + ADP + H(+) [RHEA:22072]

Pathway: L-arabinose degradation via L-ribulose (carbohydrate degradation) in Rahnella sikkimica.
